Receptor: NTRK2
Organism: Macaca mulatta

Ligands in cell-cell communication lists:
- BDNF (Neurotrophic factor BDNF precursor form (Fragment)): listed by ConnectomeDB2025; inferred from the human pair; PMID 7644540, 7679912, 9312147
- NTF3: listed by ConnectomeDB2025; inferred from the human pair; PMID 8621424
- NTF4: listed by ConnectomeDB2025; inferred from the human pair; PMID 11855816, 7679912